Protein modification > glycosylation > N-linked glycosylation > dolichol-phosphate-glucose synthase (ALG5)
Capsicum annuum, MapMan bin assignment (PLAZA 5.0)

Identifier: 18.1.1.3
Parent bin: Protein modification > glycosylation > N-linked glycosylation

Genes assigned to this bin (1):
- CAN.G1013.26
